# RNA processing > pre-RNA splicing > U2-type-intron-specific major spliceosome > U1 small nuclear ribonucleoprotein particle (snRNP) > accessory protein activities > pre-mRNA-processing protein (PRP40A/B)

Organism: Chenopodium quinoa
Source: MapMan bin assignment (MapMan store resource 546)

Genes assigned to this bin (4):
- aur62022344-ra
- aur62027023-ra
- aur62034362-ra
- aur62030865-ra

Identifier: 16.1.1.1.5.4
Parent bin: RNA processing > pre-RNA splicing > U2-type-intron-specific major spliceosome > U1 small nuclear ribonucleoprotein particle (snRNP) > accessory protein activities
